One subsystem of AGORA2 Cetobacterium somerae ATCC BAA 47401, a genome-scale metabolic model of Cetobacterium somerae ATCC BAA 47401, version 2.01: 18 reactions and 6 genes.

1. Hydrolysis of L-alanyl-L-aspartate, EC 3.4.11.23
   L-alanyl-L-aspartate + Water ⇌ L-alanine + L-aspartate  (cytosol)
   Genes: g.209858.CDS.1764 or g.209858.CDS.503 or g.209858.CDS.1772 or (g.209858.CDS.2621 or g.209858.CDS.2715) or g.209858.CDS.388 or g.209858.CDS.388

2. Hydrolysis of L-alanyl-L-glutamine, EC 3.4.11.23
   L-alanyl-L-glutamine + Water ⇌ L-alanine + L-glutamine  (cytosol)
   Genes: g.209858.CDS.1764 or g.209858.CDS.503 or g.209858.CDS.1772 or (g.209858.CDS.2621 or g.209858.CDS.2715) or g.209858.CDS.388 or g.209858.CDS.388

3. Hydrolysis of L-alanyl-L-glutamate, EC 3.4.11.23
   L-alanyl-L-glutamate + Water ⇌ L-alanine + L-glutamate  (cytosol)
   Genes: g.209858.CDS.1764 or g.209858.CDS.503 or g.209858.CDS.1772 or (g.209858.CDS.2715 or g.209858.CDS.2621) or g.209858.CDS.388 or g.209858.CDS.388

4. Hydrolysis of L-alanylglycine, EC 3.4.11.23
   L-alanylglycine + Water ⇌ L-alanine + Glycine  (cytosol)
   Genes: g.209858.CDS.1764 or g.209858.CDS.503 or g.209858.CDS.1772 or (g.209858.CDS.2621 or g.209858.CDS.2715) or g.209858.CDS.388 or g.209858.CDS.388

5. Hydrolysis of L-alanyl-L-histidine, EC 3.4.11.23
   L-alanyl-L-histidine + Water ⇌ L-alanine + L-histidine  (cytosol)
   Genes: g.209858.CDS.1764 or g.209858.CDS.503 or g.209858.CDS.1772 or (g.209858.CDS.2621 or g.209858.CDS.2715) or g.209858.CDS.388 or g.209858.CDS.388

6. Hydrolysis of L-alanyl-L-leucine, EC 3.4.11.23
   L-alanyl-L-leucine + Water ⇌ L-alanine + L-leucine  (cytosol)
   Genes: g.209858.CDS.1764 or g.209858.CDS.503 or g.209858.CDS.1772 or (g.209858.CDS.2715 or g.209858.CDS.2621) or g.209858.CDS.388 or g.209858.CDS.388

7. Hydrolysis of L-alanyl-L-threonine, EC 3.4.11.23
   L-alanyl-L-threonine + Water ⇌ L-alanine + L-threonine  (cytosol)
   Genes: g.209858.CDS.1764 or g.209858.CDS.503 or g.209858.CDS.1772 or (g.209858.CDS.2621 or g.209858.CDS.2715) or g.209858.CDS.388 or g.209858.CDS.388

8. Hydrolysis of L-methionyl-L-alanine, EC 3.4.11.23
   Water + L-methionyl-L-alanine ⇌ L-alanine + L-methionine  (cytosol)
   Genes: g.209858.CDS.1764 or g.209858.CDS.503 or g.209858.CDS.1772 or (g.209858.CDS.2621 or g.209858.CDS.2715) or g.209858.CDS.388 or g.209858.CDS.388

9. Hydrolysis of Glycyl-L-methionine, EC 3.4.11.23
   Glycyl-L-methionine + Water ⇌ Glycine + L-methionine  (cytosol)
   Genes: g.209858.CDS.1764 or g.209858.CDS.503 or g.209858.CDS.1772 or (g.209858.CDS.2621 or g.209858.CDS.2715) or g.209858.CDS.388 or g.209858.CDS.388

10. Hydrolysis of Glycyl-L-asparagine, EC 3.4.11.23
   Glycyl-L-asparagine + Water ⇌ L-asparagine + Glycine  (cytosol)
   Genes: g.209858.CDS.1764 or g.209858.CDS.503 or g.209858.CDS.1772 or (g.209858.CDS.2715 or g.209858.CDS.2621) or g.209858.CDS.388 or g.209858.CDS.388

11. Hydrolysis of Glycyl-L-aspartate, EC 3.4.11.23
   Glycyl-L-aspartate + Water ⇌ L-aspartate + Glycine  (cytosol)
   Genes: g.209858.CDS.1764 or g.209858.CDS.503 or g.209858.CDS.1772 or (g.209858.CDS.2715 or g.209858.CDS.2621) or g.209858.CDS.388 or g.209858.CDS.388

12. Hydrolysis of Glycyl-L-glutamine, EC 3.4.11.23
   Glycyl-L-glutamine + Water ⇌ L-glutamine + Glycine  (cytosol)
   Genes: g.209858.CDS.1764 or g.209858.CDS.503 or g.209858.CDS.1772 or (g.209858.CDS.2621 or g.209858.CDS.2715) or g.209858.CDS.388 or g.209858.CDS.388

13. Hydrolysis of Glycyl-L-glutamate, EC 3.4.11.23
   Glycyl-L-glutamate + Water ⇌ L-glutamate + Glycine  (cytosol)
   Genes: g.209858.CDS.1764 or g.209858.CDS.503 or g.209858.CDS.1772 or (g.209858.CDS.2621 or g.209858.CDS.2715) or g.209858.CDS.388 or g.209858.CDS.388

14. Hydrolysis of Glycylleucine, EC 3.4.11.2
   Glycylleucine + Water ⇌ Glycine + L-leucine  (cytosol)
   Genes: g.209858.CDS.1764 or g.209858.CDS.503 or g.209858.CDS.1772 or (g.209858.CDS.2715 or g.209858.CDS.2621) or g.209858.CDS.388 or g.209858.CDS.388

15. Hydrolysis of Glycylphenylalanine, EC 3.4.11.2
   Glycylphenylalanine + Water ⇌ Glycine + L-phenylalanine  (cytosol)
   Genes: g.209858.CDS.1764 or g.209858.CDS.503 or g.209858.CDS.1772 or (g.209858.CDS.2715 or g.209858.CDS.2621) or g.209858.CDS.388 or g.209858.CDS.388

16. Hydrolysis of Prolylglycine, EC 3.4.13.18
   Glycylproline + Water ⇌ Glycine + L-proline  (cytosol)
   Genes: g.209858.CDS.1764 or g.209858.CDS.503 or g.209858.CDS.1772 or (g.209858.CDS.2621 or g.209858.CDS.2715) or g.209858.CDS.388 or g.209858.CDS.388

17. Hydrolysis of Glycyl-L-tyrosine, EC 3.4.11.23
   Glycyl-L-tyrosine + Water ⇌ Glycine + L-tyrosine  (cytosol)
   Genes: g.209858.CDS.1764 or g.209858.CDS.503 or g.209858.CDS.1772 or (g.209858.CDS.2715 or g.209858.CDS.2621) or g.209858.CDS.388 or g.209858.CDS.388

18. Gly-Cys aminopeptidase
   Gly-Cys + Water → L-cysteine + Glycine  (cytosol)
   Genes: g.209858.CDS.1764 or g.209858.CDS.503 or g.209858.CDS.1772 or (g.209858.CDS.2621 or g.209858.CDS.2715) or g.209858.CDS.388 or g.209858.CDS.388

Genes: g.209858.CDS.1764, g.209858.CDS.503, g.209858.CDS.1772, g.209858.CDS.2621, g.209858.CDS.2715, g.209858.CDS.388

Subsystem: Peptide metabolism